Organism: Tuber magnatum. Proteins placed by automatic annotation (unreviewed entries).

Other members. Genes: C7212DRAFT_278383 (A0A317SRT5), C7212DRAFT_350897 (A0A317STL2), C7212DRAFT_171476 (A0A317T0T4)

Pathway: protein sumoylation (protein modification) in Tuber magnatum.
